A KEGG organism pathway
Organism: Reichenbachiella agarivorans (Prokaryotes > Bacteria > Bacteroidota > Reichenbachiella)
Derived from the reference map by orthology, which does not show that the pathway is active here.

Reactions
L-Asparagine => L-Aspartate. L-Asparagine + H2O <=> L-Aspartate + Ammonia (R00485, EC 3.5.1.1). Catalysed by L-asparaginase: N6H18_10870.
3-Cyano-L-alanine => gamma-Glutamyl-beta-cyanoalanine. 3-Cyano-L-alanine + L-Glutamate <=> gamma-Glutamyl-beta-cyanoalanine + H2O (R03970, EC 2.3.2.2). Catalysed by gamma-glutamyltranspeptidase / glutathione hydrolase: ggt (N6H18_09565).
3-Aminopropiononitrile => gamma-Glutamyl-beta-aminopropiononitrile. 3-Aminopropiononitrile + L-Glutamate <=> gamma-Glutamyl-beta-aminopropiononitrile + H2O (R03971, EC 2.3.2.2). Catalysed by gamma-glutamyltranspeptidase / glutathione hydrolase: ggt.
Dhurrin => (S)-4-Hydroxymandelonitrile. Dhurrin + H2O <=> (S)-4-Hydroxymandelonitrile + beta-D-Glucose (R10035, EC 3.2.1.21). Catalysed by beta-glucosidase: bglX (N6H18_01985); beta-glucosidase: N6H18_01630.
Glycine <=> L-Serine. 5,10-Methylenetetrahydrofolate + Glycine + H2O <=> Tetrahydrofolate + L-Serine (R00945, EC 2.1.2.1). Catalysed by glycine hydroxymethyltransferase: N6H18_09325.
Prunasin => Mandelonitrile. Prunasin + H2O <=> Mandelonitrile + D-Glucose (R02558, EC 3.2.1.21). Catalysed by beta-glucosidase: bglX; beta-glucosidase: N6H18_01630.
Amygdalin => Prunasin. Prunasin + D-Glucose <=> Amygdalin + H2O (R02985, EC 3.2.1.21). Catalysed by beta-glucosidase: bglX; beta-glucosidase: N6H18_01630.
Lotaustralin => (2R)-2-Hydroxy-2-methylbutanenitrile. Lotaustralin + H2O <=> (2R)-2-Hydroxy-2-methylbutanenitrile + beta-D-Glucose (R10039, EC 3.2.1.21). Catalysed by beta-glucosidase: bglX; beta-glucosidase: N6H18_01630.
Linamarin => Acetone cyanohydrin. Linamarin + H2O <=> Acetone cyanohydrin + beta-D-Glucose (R10040, EC 3.2.1.21). Catalysed by beta-glucosidase: bglX; beta-glucosidase: N6H18_01630.

Name of this pathway: Cyanoamino acid metabolism - Reichenbachiella agarivorans
KEGG pathway rek00460
Class: Metabolism > Metabolism of other amino acids
